MapMan bin: minor CHO metabolism > myo-inositol > inositol phosphatase
Species: Eucalyptus grandis
Database: MapMan bin assignment (MapMan 3, Phytozome 201)
Identifier: 3.4.5
Parent bin: minor CHO metabolism > myo-inositol

Genes assigned to this bin (3):
- LOC104444597 (phosphatase IMPL1, chloroplastic)
- LOC104445626 (inositol-phosphate phosphatase)
- LOC104453354 (bifunctional phosphatase IMPL2, chloroplastic)
